Organism: Mus musculus (translated from human by orthology)
Evidence: text mining, prediction, high-throughput screens or automatic expansion of pathway diagrams; not curated as such by hand

Text-mined or predicted regulation:
- Transcription factors without a cited paper, each regulates transcription of [this gene product]: Atf4 [ReMap, DoRothEA confidence D]; Cebpa [ARACNe-GTEx, PAZAR, DoRothEA confidence D]; Ctcf, E2f4, Egr1, Ets1, Foxa1, Gata2, Mitf, Spi1, Tfap2c [PAZAR, DoRothEA confidence D]; Hnf4a [ENCODE-proximal, JASPAR, PAZAR, DoRothEA confidence C]; Rad21 [ENCODE-proximal]; Stat1 [HOCOMOCO, PAZAR, DoRothEA confidence C]

Target: Blcap
Identifier: P62951
Protein name: Apoptosis inducing factor BLCAP